A KEGG organism pathway
Organism: Rana temporaria (common frog) (Eukaryotes > Animals > Amphibians > Anura)
Projected from a reference pathway through KEGG orthologs, so not all of it need apply to this organism.

Genes
  NGFR (120919124): tumor necrosis factor receptor superfamily member 16 [K02583]
  120941685: tumor necrosis factor receptor superfamily member 16-like [K02583]
  120943992: acetylcholine receptor subunit alpha-1-A-like [K04803]
  120943993: acetylcholine receptor subunit alpha-1-B-like [K04803]
  NCAM1 (120915466): neural cell adhesion molecule 1 isoform X1 [K06491]
  NCAM2 (120927856): neural cell adhesion molecule 2 isoform X1 [K06491]
  120930913: perlucin-like protein isoform X1 [K06563]
  120931037: hepatic lectin-like [K06563]
  120933210: hepatic lectin-like isoform X1 [K06563]
  120933212: CD209 antigen-like protein C isoform X1 [K06563]
  120933214: perlucin-like protein [K06563]
  120933259: hepatic lectin-like isoform X1 [K06563]
  NECTIN4 (120920228): poliovirus receptor-related 4 [K06593]
  NPC1 (120940925): NPC intracellular cholesterol transporter 1 [K12385]

This pathway is Virion - Ebolavirus, Lyssavirus and Morbillivirus - Rana temporaria (common frog).
KEGG pathway rtem03265
Class: Genetic Information Processing > Information processing in viruses
